signalling > in sugar and nutrient physiology > misc;nucleotide metabolism > synthesis > purine
Chlamydomonas reinhardtii, MapMan bin assignment (MapMan 3, JGI v5.5)

Parent bin: signalling > in sugar and nutrient physiology > misc;nucleotide metabolism > synthesis

Genes assigned to this bin (6):
CHLRE_05g236650v5, CHLRE_05g237800v5, CHLRE_02g091950v5, CHLRE_07g320750v5, CHLRE_07g320700v5, CHLRE_12g489900v5
